Organism: Vibrio aquaticus. Proteins placed by automatic annotation (unreviewed entries).

Sub-pathway: L-seryl-tRNA(Sec) from L-serine and tRNA(Sec)
Step 1 of 1: serine--tRNA ligase (EC 6.1.1.11). Genes: serS (EJ063_06425, A0A3S0Q258)
  tRNA(Sec) + L-serine + ATP = L-seryl-tRNA(Sec) + AMP + diphosphate + H(+) [RHEA:42580]
  tRNA(Ser) + L-serine + ATP = L-seryl-tRNA(Ser) + AMP + diphosphate + H(+) [RHEA:12292]

Pathway: selenocysteinyl-tRNA(Sec) biosynthesis (aminoacyl-trna biosynthesis) in Vibrio aquaticus.
